Tubb1
Organism: Mus musculus (translated from human by orthology)
Identifier: A2AQ07
Protein name: Tubulin beta-1 chain

Regulation collected from pathway and interaction resources:
- Ttk (Dual specificity protein kinase TTK) acts on Tubb1 [HPRD, PhosphoPoint; PMID 15304323]
- Ar (Androgen receptor) regulates transcription of Tubb1 [HTRIdb; PMID 20610535]